Cell cycle organisation > DNA replication > elongation > DNA polymerase alpha complex > primase component POLA4
Utricularia gibba, MapMan bin assignment (PLAZA 5.0)

Identifier: 13.2.3.1.4
Parent bin: Cell cycle organisation > DNA replication > elongation > DNA polymerase alpha complex

Genes assigned to this bin (1):
- unitig_92.g28124
